A KEGG organism pathway
Organism: Helicobacter gastrocanis (Prokaryotes > Bacteria > Campylobacterota > Helicobacter)
Projected from a reference pathway through KEGG orthologs, so not all of it need apply to this organism.
Only part of this genome's gene assignments is listed here.

Reactions:
  Ammonia => L-Glutamine. ATP + L-Glutamate + Ammonia <=> ADP + Orthophosphate + L-Glutamine (R00253, EC 6.3.1.2). Catalysed by glutamine synthetase: glnA (NHP190003_05740).
  L-Glutamine => Carbamoyl phosphate. 2 ATP + L-Glutamine + HCO3- + H2O <=> 2 ADP + Orthophosphate + L-Glutamate + Carbamoyl phosphate (R00575, EC 6.3.5.5). Catalysed by carbamoyl-phosphate synthase large subunit: carB (NHP190003_04480); carbamoyl-phosphate synthase small subunit: pyrAa (NHP190003_04540).
  L-Arginine => L-Ornithine + Urea. L-Arginine + H2O <=> L-Ornithine + Urea (R00551, EC 3.5.3.1). Catalysed by arginase: rocF (NHP190003_04920).
  L-Glutamate <=> Ammonia. L-Glutamate + NADP+ + H2O <=> 2-Oxoglutarate + Ammonia + NADPH + H+ (R00248, EC 1.4.1.4). Catalysed by glutamate dehydrogenase (NADP+): gdhA (NHP190003_08110).
  L-Glutamine => Ammonia. L-Glutamine + H2O <=> L-Glutamate + Ammonia (R00256, EC 6.3.5.5). Catalysed by carbamoyl-phosphate synthase large subunit: carB; carbamoyl-phosphate synthase small subunit: pyrAa.
  Urea => Ammonia + HCO3-. Urea + 2 H2O <=> HCO3- + 2 Ammonia (R13420, EC 3.5.1.5). Catalysed by urease subunit alpha: ureB (NHP190003_03710); urease subunit gamma/beta: ureA (NHP190003_03700).
  2-Oxoglutarate => L-Glutamate. L-Aspartate + 2-Oxoglutarate <=> Oxaloacetate + L-Glutamate (R00355, EC 2.6.1.1). Catalysed by aspartate aminotransferase: aspB (NHP190003_15140).

The pathway described above: Arginine biosynthesis - Helicobacter gastrocanis
KEGG pathway hgs00220
Class: Metabolism > Amino acid metabolism
